Organism: Azoarcus KH32C, genome GCF_000349945.1 (Betaproteobacteria); 22 of 26 orthologous groups of one pathway present.

- AlaS, Alanyl-tRNA synthetase (COG0013; EC 6.1.1.7): AZKH_RS05070 (WP_015434669.1, 872 aa)
- ArgS, Arginyl-tRNA synthetase (COG0018; EC 6.1.1.19): AZKH_RS02450 (WP_015434149.1, 587 aa)
- AspS, Aspartyl-tRNA synthetase (COG0173; EC 6.1.1.12): AZKH_RS17715 (WP_015437164.1, 599 aa)
- CysS, Cysteinyl-tRNA synthetase (COG0215; EC 6.1.1.16): AZKH_RS15315 (WP_041656249.1, 461 aa)
- GatA, Asp-tRNAAsn/Glu-tRNAGln amidotransferase A subunit or related amidase (COG0154; EC 6.3.5.7): AZKH_RS00650 (WP_015433785.1, 488 aa), AZKH_RS22930 (WP_015451676.1, 533 aa)
- GatB, Asp-tRNAAsn/Glu-tRNAGln amidotransferase B subunit (COG0064): AZKH_RS00640 (WP_015433783.1, 485 aa)
- GatC, Asp-tRNAAsn/Glu-tRNAGln amidotransferase C subunit (COG0721): AZKH_RS00655 (WP_015433786.1, 95 aa)
- GlyS, Glycyl-tRNA synthetase beta subunit (COG0751; EC 6.1.1.14): AZKH_RS03615 (WP_015434380.1, 696 aa)
- GlyQ, Glycyl-tRNA synthetase alpha subunit (COG0752; EC 6.1.1.14): AZKH_RS03610 (WP_015434379.1, 307 aa)
- HisS, Histidyl-tRNA synthetase (COG0124; EC 6.1.1.21): AZKH_RS03985 (WP_015434454.1, 441 aa)
- IleS, Isoleucyl-tRNA synthetase (COG0060; EC 6.1.1.5): AZKH_RS05900 (WP_015434833.1, 939 aa)
- LeuS, Leucyl-tRNA synthetase (COG0495; EC 6.1.1.4): AZKH_RS06270 (WP_015434908.1, 873 aa)
- LysU, Lysyl-tRNA synthetase (class II) (COG1190; EC 6.1.1.6): AZKH_RS10865 (WP_015435819.1, 502 aa)
- MetG, Methionyl-tRNA synthetase (COG0143; EC 6.1.1.10): AZKH_RS06350 (WP_015434924.1, 713 aa)
- PheS, Phenylalanyl-tRNA synthetase alpha subunit (COG0016; EC 6.1.1.20): AZKH_RS17505 (WP_015437122.1, 343 aa)
- PheT, Phenylalanyl-tRNA synthetase beta subunit (COG0072; EC 6.1.1.20): AZKH_RS17500 (WP_015437121.1, 792 aa)
- ProS, Prolyl-tRNA synthetase (COG0442; EC 6.1.1.15): AZKH_RS05180 (WP_015434691.1, 582 aa)
- SerS, Seryl-tRNA synthetase (COG0172; EC 6.1.1.11): AZKH_RS15775 (WP_015436782.1, 427 aa)
- TrpS, Tryptophanyl-tRNA synthetase (COG0180; EC 6.1.1.2): AZKH_RS11070 (WP_015435860.1, 400 aa)
- TyrS, Tyrosyl-tRNA synthetase (COG0162; EC 6.1.1.1): AZKH_RS05250 (WP_041655943.1, 399 aa)
- ThrS, Threonyl-tRNA synthetase (COG0441; EC 6.1.1.3): AZKH_RS17525 (WP_015437126.1, 638 aa)
- ValS, Valyl-tRNA synthetase (COG0525; EC 6.1.1.9): AZKH_RS08095 (WP_015435263.1, 948 aa)
Not found in this genome: AsnS (COG0017), GRS1 (COG0423), LysS (COG1384), SepRS (COG2024)

Pathway or system: Aminoacyl-tRNA synthetases.
